Gut microbiome atlas model msp_0316: Reactions with no subsystem (part 2 of 2)
Organism: unclassified Parabacteroides (metagenomic species pangenome msp_0316)
416 reactions.

211. beta-D-Galactosyl-1,4-beta-D-glucosylceramide (rxn02495), EC 3.2.1.52
   H2O + GA2 => N-Acetyl-D-chondrosamine + LacCer  (cytosol)

212. Acylneuraminyl hydrolase (rxn03465), EC 3.2.1.18
   H2O + GQ1 => Neu5Ac + GT1b  (cytosol)

213. rxn03467, EC 3.2.1.18
   H2O + GT1b => Neu5Ac + GD1b  (cytosol)

214. ADPglucose:sn-glycerol-3-phosphate 2-beta-D-glucosyltransferase (rxn03553), EC 1.2.1.3
   H2O + 3-Chloroallyl aldehyde => 3 H+ + cis-3-Chloroacrylic acid  (cytosol)

215. beta-D-Galactopyranosyl-(13)-N-acetyl-D-hexosamine:phosphate (rxn03634), EC 2.4.1.211
   Phosphate + H+ + Lacto-N-biose <=> N-Acetyl-D-glucosamine + D-Galactose 1-phosphate  (cytosol)

216. ATP:N-acetyl-D-glucosamine 1-phosphotransferase (rxn13990), EC 2.7.1.162
   ATP + N-Acetyl-D-glucosamine <=> ADP + N-Acetyl-D-glucosamine1-phosphate  (cytosol)

217. N-acetyl-D-glucosamine 1-phosphatase (periplasm) (rxn08038), EC 3.1.3.10
   H2O + N-Acetyl-D-glucosamine1-phosphate => Phosphate + H+ + N-Acetyl-D-glucosamine  (cytosol)

218. D-galactose 1-phosphatase (rxn08571), EC 3.1.3.10
   H2O + D-Galactose 1-phosphate => Phosphate + H+ + Galactose  (cytosol)

219. UDPMurAc(oyl-L-Ala-D-gamma-Glu-L-Lys-D-Ala-D-Ala):undecaprenyl- (rxn03902), EC 2.7.8.13
   Undecaprenylphosphate + UDP-N-acetylmuramoyl-L-alanyl-D-glutamyl-L-lysyl-D-alanyl-D-alanine <=> UMP + N-acetylmuramoyl-L-alanyl-D-glutamyl-L-lysyl-D-alanyl-D-alanine-diphosphoundecaprenol  (cytosol)

220. UDP-N-acetylglucosamine-N-acetylmuramyl-(pentapeptide)pyrophosphoryl-undecaprenol N-acetylglucosamine transferase (rxn03405), EC 2.4.1.227
   UDP-N-acetylglucosamine + N-acetylmuramoyl-L-alanyl-D-glutamyl-L-lysyl-D-alanyl-D-alanine-diphosphoundecaprenol <=> UDP + Undecaprenyl-diphospho-N-acetylmuramoyl-(N-acetylglucosamine)-L-alanyl-D-glutamyl-L-lysyl-D-alanyl-D-alanine  (cytosol)

221. Undecaprenyl-diphospho-N-acetylmuramoyl-(N-acetylglucosamine)- (rxn03406), EC 6.3.1.2
   ATP + NH3 + Undecaprenyl-diphospho-N-acetylmuramoyl-(N-acetylglucosamine)-L-alanyl-D-glutamyl-L-lysyl-D-alanyl-D-alanine => ADP + Phosphate + H+ + Undecaprenyl-diphospho-N-acetylmuramoyl-(N-acetylglucosamine)-L-alanyl-D-glutaminyl-L-lysyl-D-alanyl-D-alanine  (cytosol)

222. rxn04866, EC 1.1.1.271
   NADPH + H+ + GDP-4-keto-6-L-deoxygalactose => NADP + GDP-L-fucose  (cytosol)

223. GDP-L-fucose:beta-D-galactosyl-N-acetyl-D-glucosaminyl-R (rxn03132), EC 2.4.1.65
   GDP-L-fucose + 1,3-beta-D-Galactosyl-N-acetyl-D-glucosaminyl-R <=> GDP + 1,3-beta-D-Galactosyl-(alpha-1,4-L-fucosyl)-N-acetyl-D-glucosaminyl- R  (cytosol)

224. GDP-L-fucose:1,4-beta-D-galactosyl-N-acetyl-D-glucosaminyl-R (rxn06400), EC 2.4.1.152
   GDP-L-fucose + 1,4-beta-Galactosyl-N-acetyl-D-glucosaminyl-R <=> GDP + 1,4-beta-D-Galactosyl-(alpha-1,3-L-fucosyl)-N-acetyl-D-glucosaminyl- R  (cytosol)

225. L-aspartate:NAD+ oxidoreductase (deaminating) (rxn04952), EC 1.4.1.21
   NADH + NH3 + Oxaloacetate + H+ => H2O + NAD + L-Aspartate  (cytosol)

226. L-aspartate:NADP+ oxidoreductase (deaminating) (rxn04953), EC 1.4.1.21
   NADPH + NH3 + Oxaloacetate + H+ => H2O + NADP + L-Aspartate  (cytosol)

227. CoA:NADP+ oxidoreductase (rxn04960), EC 1.8.1.14
   NADPH + H+ + CoA-disulfide => NADP + 2 CoA  (cytosol)

228. di-trans,poly-cis-decaprenyl-diphosphate:isopentenyl-diphosphate (rxn05030), EC 2.5.1.31
   Isopentenyldiphosphate + all trans Decaprenyl diphosphate => PPi + Bactoprenyl diphosphate  (cytosol)

229. murein polymerizing transglycosylase 2 (three linked units) (rxn08958)
   Undecaprenyl-diphospho-N-acetylmuramoyl--N-acetylglucosamine-L-ala-D-glu-meso-2-6-diaminopimeloyl-D-ala-D-ala + two linked disacharide pentapeptide murein units (uncrosslinked, middle of chain) <=> Bactoprenyl diphosphate + three linked disacharide pentapeptide murein units (uncrosslinked, middle of chain)  (cytosol)

230. murein crosslinking transpeptidase 1A:(A2pm->D-ala) (periplasm) (rxn08889)
   three linked disacharide pentapeptide murein units (uncrosslinked, middle of chain) <=> 2 D-Alanine + three disacharide linked murein units (pentapeptide crosslinked tetrapeptide (A2pm->D-ala) tetrapeptide corsslinked tetrapeptide (A2pm->D-ala)) (middle of chain)  (cytosol)

231. murein D,D-carboxypeptidase (murein5px4p) (periplasm) (rxn08890), EC 3.4.16.4
   H2O + two disacharide linked murein units, pentapeptide crosslinked tetrapeptide (A2pm->D-ala) (middle of chain) <=> D-Alanine + two disacharide linked murein units, tetrapeptide corsslinked tetrapeptide (A2pm->D-ala) (middle of chain)  (cytosol)

232. murein D,D-carboxypeptidase (murein5px4px4p) (periplasm) (rxn08891), EC 3.4.16.4
   H2O + three disacharide linked murein units (pentapeptide crosslinked tetrapeptide (A2pm->D-ala) tetrapeptide corsslinked tetrapeptide (A2pm->D-ala)) (middle of chain) <=> D-Alanine + three disacharide linked murein units (tetrapeptide crosslinked tetrapeptide (A2pm->D-ala) & tetrapeptide corsslinked tetrapeptide (A2pm->D-ala)) (middle of chain)  (cytosol)

233. murein D,D-carboxypeptidase (murein5p5p) (periplasm) (rxn08892), EC 3.4.16.4
   H2O + two linked disacharide pentapeptide murein units (uncrosslinked, middle of chain) <=> D-Alanine + two linked disacharide pentapeptide and tetrapeptide murein units (uncrosslinked, middle of chain)  (cytosol)

234. murein D,D-carboxypeptidase (murein5p4p) (periplasm) (rxn08893), EC 3.4.16.4
   H2O + two linked disacharide pentapeptide and tetrapeptide murein units (uncrosslinked, middle of chain) <=> D-Alanine + two linked disacharide tetrapeptide murein units (uncrosslinked, middle of chain)  (cytosol)

235. murein D,D-carboxypeptidase (murein5p3p) (periplasm) (rxn08894), EC 3.4.16.4
   H2O + two linked disacharide pentapeptide and tripeptide murein units (uncrosslinked, middle of chain) <=> D-Alanine + two linked disacharide tetrapeptide and tripeptide murein units (uncrosslinked, middle of chain)  (cytosol)

236. murein L,D-carboxypeptidase (murein4p4p) (periplasm) (rxn08927), EC 3.4.17.13
   H2O + two linked disacharide tetrapeptide murein units (uncrosslinked, middle of chain) <=> D-Alanine + two linked disacharide tetrapeptide and tripeptide murein units (uncrosslinked, middle of chain)  (cytosol)

237. murein L,D-carboxypeptidase (murein4p3p) (periplasm) (rxn08929), EC 3.4.17.13
   H2O + two linked disacharide tetrapeptide and tripeptide murein units (uncrosslinked, middle of chain) <=> D-Alanine + two linked disacharide tripeptide murein units (uncrosslinked, middle of chain)  (cytosol)

238. murein D,D-endopeptidase (murein5px4p) (periplasm) (rxn08897)
   H2O + two disacharide linked murein units, pentapeptide crosslinked tetrapeptide (A2pm->D-ala) (middle of chain) <=> two linked disacharide pentapeptide and tetrapeptide murein units (uncrosslinked, middle of chain)  (cytosol)

239. FACOAL140(ISO) (rxn05247), EC 6.2.1.3
   ATP + CoA + H+ + fa1 => PPi + AMP + fa1coa  (cytosol)

240. FACOAL150(anteiso) (rxn05248), EC 6.2.1.3
   ATP + CoA + H+ + fa4 => PPi + AMP + fa4coa  (cytosol)

241. FACOAL150(ISO) (rxn05249), EC 6.2.1.3
   ATP + CoA + H+ + fa3 => PPi + AMP + fa3coa  (cytosol)

242. FACOAL160(ISO) (rxn05250), EC 6.2.1.3
   ATP + CoA + H+ + fa6 => PPi + AMP + fa6coa  (cytosol)

243. FACOAL170(anteiso) (rxn05251), EC 6.2.1.3
   ATP + CoA + H+ + fa12 => PPi + AMP + fa12coa  (cytosol)

244. FACOAL170(ISO) (rxn05252), EC 6.2.1.3
   ATP + CoA + H+ + fa11 => PPi + AMP + fa11coa  (cytosol)

245. Dinucleotide nucleotidohydrolase (rxn05763), EC 3.6.1.9
   H2O + Dinucleotide => 2 Mononucleotide  (cytosol)

246. rxn05778, EC 1.4.1.1, 1.4.1.2, 1.4.1.3, 1.4.1.4, 1.4.1.5, 1.4.1.7, 1.4.1.8, 1.4.1.9, 1.4.1.10, 1.4.1.12, 1.4.1.15, 1.4.1.19, 1.4.1.20
   NADH + NH3 + 2-Oxo acid => H2O + NAD + alpha-Amino acid  (cytosol)

247. rxn05779, EC 1.4.1.1, 1.4.1.2, 1.4.1.3, 1.4.1.4, 1.4.1.5, 1.4.1.7, 1.4.1.8, 1.4.1.9, 1.4.1.10, 1.4.1.12, 1.4.1.15, 1.4.1.19, 1.4.1.20
   NADPH + NH3 + 2-Oxo acid => H2O + NADP + alpha-Amino acid  (cytosol)

248. Aldehyde:NAD+ oxidoreductase (rxn05853), EC 1.2.1.3
   H2O + NAD + RCHO => NADH + Carboxylic acid + 2 H+  (cytosol)

249. 3-Acylpyruvate acylhydrolase (rxn05856), EC 3.7.1.5
   H2O + 3-Acylpyruvate => Pyruvate + Carboxylic acid + H+  (cytosol)

250. Orthophosphoric-monoester phosphohydrolase (alkaline optimum) (rxn05874), EC 3.1.3.1, 3.1.3.2
   H2O + Phosphate monoester => Phosphate + Alcohol + H+  (cytosol)

251. Dethiobiotin:sulfur sulfurtransferase (rxn05927), EC 2.8.1.6
   2 S-Adenosyl-L-methionine + S + Dethiobiotin => 2 L-Methionine + BIOT + 2 5'-Deoxyadenosine  (cytosol)

252. Formate acetyltransferase-glycine (rxn06768), EC 1.97.1.4
   S-Adenosyl-L-methionine + Dihydroflavodoxin + [Formate C-acetyltransferase]-glycine <=> L-Methionine + 5'-Deoxyadenosine + Flavodoxin semiquinone + [Formate C-acetyltransferase]-glycin-2-yl radical  (cytosol)

253. L-methionine:thioredoxin-disulfide S-oxidoreductase [L-methionine (rxn07439), EC 1.8.4.14
   H2O + L-Methionine + trdox <=> trdrd + L-Methionine (R)-S-oxide  (cytosol)

254. cysteine synthase (Thiosulfate) (rxn05733), EC 4.2.99.8, 2.5.1.47, 2.5.1.49
   H2S2O3 + O-Acetyl-L-serine + trdrd => Acetate + Sulfite + L-Cysteine + trdox  (cytosol)

255. 2'-Deoxyribonucleoside diphosphate:oxidized-thioredoxin (rxn06641), EC 1.17.4.1
   trdrd + Ribonucleoside diphosphate => H2O + 2'-Deoxyribonucleoside diphosphate + trdox  (cytosol)

256. 2'-Deoxyribonucleoside triphosphate:oxydized-thioredoxin (rxn06648), EC 1.17.4.2
   Ribonucleoside triphosphate + trdrd => H2O + 2'-Deoxyribonucleoside triphosphate + trdox  (cytosol)

257. L-Histidinal:NAD+ oxidoreductase (rxn05934), EC 1.1.1.23
   2 NADH + H+ + L-Histidine => H2O + 2 NAD + L-Histidinal  (cytosol)

258. 2-Lysophosphatidylcholine acylhydrolase (rxn05962), EC 3.1.1.5
   2 H2O + Lecithin => 2 Carboxylic acid + 2 H+ + Glycerophosphocholine  (cytosol)

259. NADH:ubiquinone oxidoreductase (rxn06108), EC 1.6.5.3
   NADH + H+ + Q => NAD + QH2  (cytosol)

260. Protein glutamine amidohydrolase (rxn06194), EC 3.5.1.44
   H2O + Protein glutamine => NH3 + Protein glutamate  (cytosol)

261. ATP:protein-L-histidine N(pi)-phosphotransferase (rxn06197), EC 2.7.13.1
   ADP + H+ + Protein N-pros-phosphohistidine => ATP + Protein histidine  (cytosol)

262. Hydorogen-peroxide:hydrogen-peroxide oxidoreductase (rxn06212), EC 1.11.1.6
   2 O2 + 2 3-Hydroxyanthranilate => 2 H2O2 + 2 H+ + Cinnavalininate  (cytosol)

263. rxn06285, EC 2.1.1.72
   S-Adenosyl-L-methionine + DNA adenine => S-Adenosyl-homocysteine + H+ + DNA 6-methylaminopurine  (cytosol)

264. tRNA-uridine uracilmutase (rxn06298), EC 5.4.99.12
   tRNA uridine => tRNA pseudouridine  (cytosol)

265. alpha-L-fucoside fucohydrolase (rxn06328), EC 3.2.1.51
   H2O + alpha-L-Fucoside => Alcohol + L-Fucose  (cytosol)

266. (3R)-3-Hydroxyacyl-CoA hydro-lyase (rxn06347), EC 4.2.1.17
   (R)-3-Hydroxyacyl-CoA <=> H2O + cis-2,3-Dehydroacyl-CoA  (cytosol)

267. S-Adenosyl-L-methionine:unsaturated-phospholipid methyltransferase (rxn06373), EC 2.1.1.79
   S-Adenosyl-L-methionine + Phospholipid olefinic fatty acid => S-Adenosyl-homocysteine + H+ + Phospholipid cyclopropane fatty acid  (cytosol)

268. rxn06394, EC 3.2.1.18
   H2O + GM3 => Neu5Ac + LacCer  (cytosol)

269. Hydrogen selenide:NADP+ oxidoreductase (rxn06418), EC 1.8.1.2
   3 NADP + 9 H+ + Selenite => 3 H2O + 3 NADPH + Selenide  (cytosol)

270. Monocarboxylic acid amide amidohydrolase (rxn06522), EC 3.5.1.4
   H2O + Monocarboxylic acid amide => NH3 + Carboxylic acid  (cytosol)

271. NADH:protein-disulfide oxidoreductase (rxn06525), EC 1.8.1.8
   NAD + Protein dithiol => NADH + H+ + Protein disulfide  (cytosol)

272. NADPH:protein-disulfide oxidoreductase (rxn06526), EC 1.8.1.8
   NADP + Protein dithiol <=> NADPH + H+ + Protein disulfide  (cytosol)

273. S-(2-Hydroxyacyl)glutathione hydrolase (rxn06584), EC 3.1.2.6
   H2O + S-(2-Hydroxyacyl)glutathione => GSH + 2-Hydroxy carboxylate  (cytosol)

274. Aminoacyl-tRNA aminoacylhydrolase (rxn06624), EC 3.1.1.29
   H2O + N-Substituted aminoacyl-tRNA => H+ + tRNA + N-Substituted amino acid  (cytosol)

275. biotin-carboxyl-carrier-protein:carbon-dioxide ligase (ADP-forming) (rxn06672), EC 6.3.4.14
   ATP + H2CO3 + Holo-[carboxylase] <=> ADP + Phosphate + H+ + Carboxybiotin-carboxyl-carrier protein  (cytosol)

276. Digalactosyl-diacylglycerol galactohydrolase (rxn06701), EC 3.2.1.22
   H2O + DGDG => Galactose + MGDG  (cytosol)

277. rxn06760, EC 3.2.1.18
   H2O + GD1a => Neu5Ac + GM1  (cytosol)

278. D-Galactosyl-N-acetyl-D-galactosaminyl-(N-acetylneuraminyl)-D- (rxn06751), EC 3.2.1.23
   H2O + GM1 => Galactose + GM2  (cytosol)

279. rxn06752, EC 3.2.1.18
   H2O + GM2 => Neu5Ac + GA2  (cytosol)

280. Cyanoglycoside glucohydrolase (rxn06823), EC 3.2.1.21
   H2O + Cyanoglycoside => D-Glucose + Cyanohydrin  (cytosol)

281. rubredoxin:superoxide oxidoreductase (rxn06958), EC 1.15.1.2
   2 H+ + O2- + Reduced rubredoxin <=> H2O2 + Oxidized rubredoxin  (cytosol)

282. rxn07056, EC 3.5.1.1, 3.5.1.2, 3.5.1.3, 3.5.1.4, 3.5.1.5, 3.5.1.6, 3.5.1.12, 3.5.1.19, 3.5.1.20, 3.5.1.29, 3.5.1.30, 3.5.1.35, 3.5.1.38, 3.5.1.42, 3.5.1.43, 3.5.1.44
   H2O + Amide => NH3 + Carboxylic acid  (cytosol)

283. NADH:quinone oxidoreductase (rxn07251), EC 1.6.5.2
   NADH + H+ + Chinone => NAD + Quinol  (cytosol)

284. rxn07846, EC 4.6.1.-
   2 GTP <=> 2 PPi + cdiGMP  (cytosol)

285. 3-oxoacyl-[acyl-carrier-protein] reductase (n-C12:1) (rxn07987), EC 1.1.1.100
   NADPH + H+ + 3-oxo-cis-dodec-5-enoyl-[acyl-carrier protein] => NADP + (R)-3-hydroxy-cis-dodec-5-enoyl-[acyl-carrier protein]  (cytosol)

286. 3-oxoacyl-[acyl-carrier-protein] reductase (n-C14:1) (rxn07989), EC 1.1.1.100
   NADPH + H+ + 3-oxo-cis-myristol-7-eoyl-[acyl-carrier protein] => NADP + (R)-3-hydroxy-cis-myristol-7-eoyl-[acyl-carrier protein]  (cytosol)

287. 3-oxoacyl-[acyl-carrier-protein] reductase (n-C16:1) (rxn07991), EC 1.1.1.100
   NADPH + H+ + 3-oxo-cis-palm-9-eoyl-[acyl-carrier protein] => NADP + (R)-3-hydroxy-cis-palm-9-eoyl-[acyl-carrier protein]  (cytosol)

288. 3-oxoacyl-[acyl-carrier-protein] reductase (n-C18:0) (rxn07992), EC 1.1.1.100
   NADPH + H+ + 3-Oxooctadecanoyl-[acyl-carrier protein] => NADP + R-3-Hydroxyoctadecanoyl-acyl-carrierprotein-  (cytosol)

289. 3-oxoacyl-[acyl-carrier-protein] reductase (n-C18:1) (rxn07993), EC 1.1.1.100
   NADPH + H+ + 3-oxo-cis-vacc-11-enoyl-[acyl-carrier protein] => NADP + (R)-3-hydroxy-cis-vacc-11-enoyl-[acyl-carrier protein]  (cytosol)

290. 3-oxoacyl-[acyl-carrier-protein] reductase (n-C4:0) (rxn07994), EC 1.1.1.100
   NADPH + H+ + Acetoacetyl-ACP => NADP + (R)-3-Hydroxyacyl-[acyl-carrier protein]  (cytosol)

291. N-acetyl-D-galactosamine 1-phosphatase (periplasm) (rxn08035), EC 3.1.3.10
   H2O + N-Acetyl-D-galactosamine 1-phosphate => Phosphate + H+ + N-Acetyl-D-chondrosamine  (cytosol)

292. Biotin synthase (rxn08180), EC 2.8.1.6
   S-Adenosyl-L-methionine + S + Dethiobiotin => L-Methionine + H+ + BIOT + 5'-Deoxyadenosine  (cytosol)

293. cyclopropane fatty acid synthase (Phosphatidylglycerol, n-C16:0) (rxn08207), EC 2.1.1.79
   2 S-Adenosyl-L-methionine + Phosphatidylglycerol dihexadec-9-enoyl => 2 S-Adenosyl-homocysteine + 2 H+ + cyclopropane phosphatidylglycerol dihexadec-9,10-cyclo-anoyl  (cytosol)

294. cyclopropane fatty acid synthase (Phosphatidylglycerol, n-C18:0) (rxn08209), EC 2.1.1.79
   2 S-Adenosyl-L-methionine + Phosphatidylglycerol dioctadec-11-enoyl => 2 S-Adenosyl-homocysteine + 2 H+ + cyclopropane phosphatidylglycerol dioctadec-11,12-cyclo-anoyl  (cytosol)

295. 3-hydroxyacyl-CoA dehydratase (3-hydroxyoctadecanoyl-CoA) (rxn08413), EC 4.2.1.17
   H2O + (2E)-Octadecenoyl-CoA => (S)-3-Hydroxyoctadecanoyl-CoA  (cytosol)

296. 3-hydroxyacyl-CoA dehydrogenase (3-oxooctadecanoyl-CoA) (rxn08700), EC 1.1.1.35
   NAD + (S)-3-Hydroxyoctadecanoyl-CoA <=> NADH + H+ + 3-Oxostearoyl-CoA  (cytosol)

297. fatty-acyl-ACP hydrolase (rxn08435), EC 3.1.2.14
   H2O + Tetradecenoyl-ACP => H+ + ACP + tetradecenoate  (cytosol)

298. fatty-acyl-ACP hydrolase (rxn08437), EC 3.1.2.14
   H2O + Hexadecenoyl-ACP => H+ + ACP + hexadecenoate  (cytosol)

299. fatty-acid-CoA ligase (decanoate transport via vectoral Co-A coupling) (rxn08448), EC 6.2.1.3
   ATP + CoA + H+ + Decanoate => PPi + AMP + Decanoyl-CoA  (cytosol)

300. fatty-acid-CoA ligase (hexanoate transport via vectoral Co-A coupling) (rxn08456), EC 6.2.1.3
   ATP + CoA + H+ + Hexanoate => PPi + AMP + Hexanoyl-CoA  (cytosol)

301. fatty-acid-CoA ligase (octanoate transport via vectoral Co-A coupling) (rxn08457), EC 6.2.1.3
   ATP + CoA + H+ + octanoate => PPi + AMP + Octanoyl-CoA  (cytosol)

302. Glycerophosphodiester phosphodiesterase (Glycerophosphoserine) (rxn08668), EC 3.1.4.46
   H2O + Glycerophosphoserine => L-Serine + Glycerol-3-phosphate  (cytosol)

303. Phosphatidylserine syntase (Ecoli) (rxn10111), EC 2.7.8.8
   L-Serine + CDP-diacylglycerol => CMP + phosphatidylserine (Ecoli)  (cytosol)

304. Phosphatidylserine decarboxylase (Ecoli) (rxn10110), EC 4.1.1.65
   H+ + phosphatidylserine (Ecoli) => CO2 + Phosphatidylethanolamine (Ecoli)  (cytosol)

305. Lysophospholipase L1 (2-acylglycerophosphoethanolamine, n-C12:0) (periplasm) (rxn08803), EC 3.1.1.5
   H2O + 1-Acyl-sn-glycero-3-phosphoethanolamine dodecanoyl => H+ + Glycerophosphoethanolamine + ddca  (cytosol)

306. Lysophospholipase L1 (2-acylglycerophosphoethanolamine, n-C14:0) (periplasm) (rxn08804), EC 3.1.1.5
   H2O + 1-Acyl-sn-glycero-3-phosphoethanolamine tetradecanoyl => H+ + Glycerophosphoethanolamine + Myristic acid  (cytosol)

307. Lysophospholipase L1 (2-acylglycerophosphoethanolamine, n-C14:1) (periplasm) (rxn08805), EC 3.1.1.5
   H2O + 1-Acyl-sn-glycero-3-phosphoethanolamine tetradec-7-enoyl => H+ + Glycerophosphoethanolamine + tetradecenoate  (cytosol)

308. Lysophospholipase L1 (2-acylglycerophosphoethanolamine, n-C16:0) (periplasm) (rxn08806), EC 3.1.1.5
   H2O + 1-Acyl-sn-glycero-3-phosphoethanolamine hexadecanoyl => H+ + Palmitate + Glycerophosphoethanolamine  (cytosol)

309. Lysophospholipase L1 (2-acylglycerophosphoethanolamine, n-C16:1) (periplasm) (rxn08807), EC 3.1.1.5
   H2O + 1-Acyl-sn-glycero-3-phosphoethanolamine hexadec-9-enoyl => H+ + Glycerophosphoethanolamine + hexadecenoate  (cytosol)

310. Lysophospholipase L1 (2-acylglycerophosphoethanolamine, n-C18:0) (periplasm) (rxn08808), EC 3.1.1.5
   H2O + H+ + L-2-Lysophosphatidylethanolamine => Glycerophosphoethanolamine + ocdca  (cytosol)

311. Lysophospholipase L1 (2-acylglycerophosphoethanolamine, n-C18:1) (periplasm) (rxn08809), EC 3.1.1.5
   H2O + L-2-Lysophosphatidylethanolamine => H+ + Glycerophosphoethanolamine + octadecenoate  (cytosol)

312. Lysophospholipase L1 (2-acylglycerophosphoglycerol, n-C12:0) (periplasm) (rxn08810), EC 3.1.1.5
   H2O + 1-Acyl-sn-glycero-3-phosphoglycerol dodecanoyl => H+ + ddca + Glycerophosphoglycerol  (cytosol)

313. Glycerophosphodiester phosphodiesterase (Glycerophosphoglycerol) (rxn08669), EC 3.1.4.46
   H2O + Glycerophosphoglycerol => Glycerol-3-phosphate + Glycerol  (cytosol)

314. Lysophospholipase L1 (2-acylglycerophosphoglycerol, n-C14:0) (periplasm) (rxn08811), EC 3.1.1.5
   H2O + 1-Acyl-sn-glycero-3-phosphoglycerol tetradecanoyl => H+ + Glycerophosphoglycerol + Myristic acid  (cytosol)

315. Lysophospholipase L1 (2-acylglycerophosphoglycerol, n-C14:1) (periplasm) (rxn08812), EC 3.1.1.5
   H2O + 1-Acyl-sn-glycero-3-phosphoglycerol tetradec-7-enoyl => H+ + Glycerophosphoglycerol + tetradecenoate  (cytosol)

316. Lysophospholipase L1 (2-acylglycerophosphoglycerol, n-C16:0) (periplasm) (rxn08813), EC 3.1.1.5
   H2O + 1-Acyl-sn-glycero-3-phosphoglycerol hexadecanoyl => H+ + Palmitate + Glycerophosphoglycerol  (cytosol)

317. Lysophospholipase L1 (2-acylglycerophosphoglycerol, n-C16:1) (periplasm) (rxn08814), EC 3.1.1.5
   H2O + 1-Acyl-sn-glycero-3-phosphoglycerol hexadec-9-enoyl => H+ + Glycerophosphoglycerol + hexadecenoate  (cytosol)

318. Lysophospholipase L1 (2-acylglycerophosphoglycerol, n-C18:0) (periplasm) (rxn08815), EC 3.1.1.5
   H2O + 1-Acyl-sn-glycero-3-phosphoglycerol octadecanoyl => H+ + ocdca + Glycerophosphoglycerol  (cytosol)

319. Lysophospholipase L1 (2-acylglycerophosphoglycerol, n-C18:1) (periplasm) (rxn08816), EC 3.1.1.5
   H2O + 1-Acyl-sn-glycero-3-phosphoglycerol octadec-11-enoyl => H+ + Glycerophosphoglycerol + octadecenoate  (cytosol)

320. Lysophospholipase L2 (2-acylglycerophosphotidate, n-C12:0) (rxn08817), EC 3.1.1.5
   H2O + 2-dodecanoyl-sn-glycerol 3-phosphate => H+ + Glycerol-3-phosphate + ddca  (cytosol)

321. Lysophospholipase L2 (2-acylglycerophosphotidate, n-C14:0) (rxn08818), EC 3.1.1.5
   H2O + 2-tetradecanoyl-sn-glycerol 3-phosphate => H+ + Glycerol-3-phosphate + Myristic acid  (cytosol)

322. Lysophospholipase L2 (2-acylglycerophosphotidate, n-C14:1) (rxn08819), EC 3.1.1.5
   H2O + 2-tetradec-7-enoyl-sn-glycerol 3-phosphate => H+ + Glycerol-3-phosphate + tetradecenoate  (cytosol)

323. Lysophospholipase L2 (2-acylglycerophosphotidate, n-C16:0) (rxn08820), EC 3.1.1.5
   H2O + 2-hexadecanoyl-sn-glycerol 3-phosphate => H+ + Glycerol-3-phosphate + Palmitate  (cytosol)

324. Lysophospholipase L2 (2-acylglycerophosphotidate, n-C16:1) (rxn08821), EC 3.1.1.5
   H2O + 2-hexadec-9-enoyl-sn-glycerol 3-phosphate => H+ + Glycerol-3-phosphate + hexadecenoate  (cytosol)

325. Lysophospholipase L2 (2-acylglycerophosphotidate, n-C18:0) (rxn08822), EC 3.1.1.5
   H2O + 2-octadecanoyl-sn-glycerol 3-phosphate => H+ + Glycerol-3-phosphate + ocdca  (cytosol)

326. Lysophospholipase L2 (2-acylglycerophosphotidate, n-C18:1) (rxn08823), EC 3.1.1.5
   H2O + 2-octadec-11-enoyl-sn-glycerol 3-phosphate => H+ + Glycerol-3-phosphate + octadecenoate  (cytosol)

327. Lysophospholipase L2 (2-acylglycerophosphoethanolamine, n-C12:0) (rxn08838), EC 3.1.1.5
   H2O + 2-Acyl-sn-glycero-3-phosphoethanolamine dodecanoyl => H+ + Glycerophosphoethanolamine + ddca  (cytosol)

328. Lysophospholipase L2 (2-acylglycerophosphoethanolamine, n-C14:0) (rxn08839), EC 3.1.1.5
   H2O + 2-Acyl-sn-glycero-3-phosphoethanolamine tetradecanoyl => H+ + Glycerophosphoethanolamine + Myristic acid  (cytosol)

329. Lysophospholipase L2 (2-acylglycerophosphoethanolamine, n-C14:1) (rxn08840), EC 3.1.1.5
   H2O + 2-Acyl-sn-glycero-3-phosphoethanolamine tetradec-7-enoyl => H+ + Glycerophosphoethanolamine + tetradecenoate  (cytosol)

330. Lysophospholipase L2 (2-acylglycerophosphoethanolamine, n-C16:0) (rxn08841), EC 3.1.1.5
   H2O + 2-Acyl-sn-glycero-3-phosphoethanolamine (n-C16:0) => H+ + Palmitate + Glycerophosphoethanolamine  (cytosol)

331. Lysophospholipase L2 (2-acylglycerophosphoethanolamine, n-C16:1) (rxn08842), EC 3.1.1.5
   H2O + 2-Acyl-sn-glycero-3-phosphoethanolamine hexadec-9-enoyl => H+ + Glycerophosphoethanolamine + hexadecenoate  (cytosol)

332. Lysophospholipase L2 (2-acylglycerophosphoethanolamine, n-C18:0) (rxn08843), EC 3.1.1.5
   H2O + 2-Acyl-sn-glycero-3-phosphoethanolamine (n-C18:0) => H+ + Glycerophosphoethanolamine + ocdca  (cytosol)

333. Lysophospholipase L2 (2-acylglycerophosphoethanolamine, n-C18:1) (rxn08844), EC 3.1.1.5
   H2O + 2-Acyl-sn-glycero-3-phosphoethanolamine octadec-11-enoyl => H+ + Glycerophosphoethanolamine + octadecenoate  (cytosol)

334. Lysophospholipase L2 (2-acylglycerophosphoglycerol, n-C12:0) (rxn08845), EC 3.1.1.5
   H2O + 2-Acyl-sn-glycero-3-phosphoglycerol dodecanoyl => H+ + ddca + Glycerophosphoglycerol  (cytosol)

335. Lysophospholipase L2 (2-acylglycerophosphoglycerol, n-C14:0) (rxn08846), EC 3.1.1.5
   H2O + 2-Acyl-sn-glycero-3-phosphoglycerol tetradecanoyl => H+ + Glycerophosphoglycerol + Myristic acid  (cytosol)

336. Lysophospholipase L2 (2-acylglycerophosphoglycerol, n-C14:1) (rxn08847), EC 3.1.1.5
   H2O + 2-Acyl-sn-glycero-3-phosphoglycerol tetradec-7-enoyl => H+ + Glycerophosphoglycerol + tetradecenoate  (cytosol)

337. Lysophospholipase L2 (2-acylglycerophosphoglycerol, n-C16:0) (rxn08848), EC 3.1.1.5
   H2O + 2-Acyl-sn-glycero-3-phosphoglycerol hexadecanoyl => H+ + Palmitate + Glycerophosphoglycerol  (cytosol)

338. Lysophospholipase L2 (2-acylglycerophosphoglycerol, n-C16:1) (rxn08849), EC 3.1.1.5
   H2O + 2-Acyl-sn-glycero-3-phosphoglycerol hexadec-9-enoyl => H+ + Glycerophosphoglycerol + hexadecenoate  (cytosol)

339. Lysophospholipase L2 (2-acylglycerophosphoglycerol, n-C18:0) (rxn08850), EC 3.1.1.5
   H2O + 2-Acyl-sn-glycero-3-phosphoglycerol octadecanoyl => H+ + ocdca + Glycerophosphoglycerol  (cytosol)

340. Lysophospholipase L2 (2-acylglycerophosphoglycerol, n-C18:1) (rxn08851), EC 3.1.1.5
   H2O + 2-Acyl-sn-glycero-3-phosphoglycerol octadec-11-enoyl => H+ + Glycerophosphoglycerol + octadecenoate  (cytosol)

341. Lysyl-tRNA synthetase (rxn08857), EC 6.1.1.6
   ATP + L-Lysine + H+ + tRNA(Lys) => PPi + AMP + L-Lysine-tRNA (Lys)  (cytosol)

342. murein L,D-carboxypeptidase (murein5px4p) (periplasm) (rxn08926), EC 3.4.17.13
   H2O + two disacharide linked murein units, pentapeptide crosslinked tetrapeptide (A2pm->D-ala) (middle of chain) <=> Ala-Ala + two disacharide linked murein units, tripeptide crosslinked tetrapeptide (A2pm->D-ala) (middle of chain)  (cytosol)

343. murein L,D-carboxypeptidase (murein5p5p) (periplasm) (rxn08928), EC 3.4.17.13
   H2O + two linked disacharide pentapeptide murein units (uncrosslinked, middle of chain) <=> Ala-Ala + two linked disacharide pentapeptide and tripeptide murein units (uncrosslinked, middle of chain)  (cytosol)

344. murein L,D-carboxypeptidase (murein5px3p) (periplasm) (rxn08930), EC 3.4.17.13
   H2O + two disacharide linked murein units, pentapeptide corsslinked tripeptide (A2pm->A2pm) (middle of chain) <=> Ala-Ala + two disacharide linked murein units, tripeptide crosslinked tripeptide (A2pm->A2pm) (middle of chain)  (cytosol)

345. Nucleoside triphosphate tripolyhydrolase (rxn09016), EC 3.1.5.1
   H2O + GTP => H+ + Guanosine + Triphosphate  (cytosol)

346. polyphosphate kinase (rxn09176), EC 2.7.4.1
   ATP + Phosphate + H+ <=> ADP + PPi  (cytosol)

347. protoporphyrinogen oxidase (aerobic) (rxn09179), EC 1.3.3.4
   1.5 O2 + ProtoporphyrinogenIX => 3 H2O + Protoporphyrin  (cytosol)

348. ferrochelatase (rxn12218)
   Fe2+ + Protoporphyrin <=> Heme + 2 H+  (cytosol)

349. protoporphyrinogen oxidase (anaerobic) (rxn09180), EC 1.3.3.4
   3 Fumarate + ProtoporphyrinogenIX => 3 Succinate + Protoporphyrin  (cytosol)

350. 1,4-alpha-glucan branching enzyme (rxn09399), EC 2.4.1.18
   Amylose <=> Glycogen  (cytosol)

351. cpd00155 phosphorylase (rxn05740), EC 2.4.1.1
   Phosphate + H+ + Glycogen <=> Glucose-1-phosphate + glycogen(n-1)  (cytosol)

352. glycogen phosphorylase (rxn10363), EC 2.4.1.1
   Phosphate + H+ + branching glycogen <=> Glucose-1-phosphate + glycogen(n-1)branch  (cytosol)

353. glycogen synthase (UDPGlc) (rxn09398), EC 2.4.1.11
   UDP-glucose + glycogen(n-1) <=> UDP + Glycogen  (cytosol)

354. 1,4-alpha-glucan branching enzyme (glycogen -> bglycogen) (rxn08605), EC 2.4.1.18
   Glycogen <=> branching glycogen  (cytosol)

355. glutamate-5-semialdehyde dehydrogenase (rxn09412), EC 1.2.1.41
   NADH + L-Glutamyl 5-phosphate <=> NAD + Phosphate + L-Glutamate5-semialdehyde  (cytosol)

356. fatty-acid--CoA ligase (n-C26:0), peroxisomal (rxn09445), EC 6.2.1.3
   ATP + CoA + H+ + hexacosanoate => PPi + AMP + Hexacosanoyl-CoA  (cytosol)

357. fatty-acid--CoA ligase (n-C24:0), peroxisomal (rxn09446), EC 6.2.1.3
   ATP + CoA + H+ + tetracosanoate => PPi + AMP + Lignoceroyl-CoA  (cytosol)

358. fatty-acyl-ACP hydrolase (rxn09454), EC 3.1.2.14
   H2O + Octadecynoyl-ACP => H+ + ACP + octadecynoate  (cytosol)

359. fatty-acid--CoA ligase (octadecynoate) (rxn09447), EC 6.2.1.3
   ATP + CoA + H+ + octadecynoate => PPi + AMP + Octadecynoyl-CoA  (cytosol)

360. fatty-acyl-ACP hydrolase (rxn09455), EC 3.1.2.14
   H2O + Octadecenoyl-ACP => H+ + ACP + octadecenoate  (cytosol)

361. 3-hydroxyacyl-CoA dehydrogenase (3-oxohexacosyl-CoA), peroxisomal (rxn09461), EC 1.1.1.35
   NADH + H+ + 3-Oxohexacosyl-CoA => NAD + (S)-3-Hydroxyhexacosyl-CoA  (cytosol)

362. 3-hydroxyacyl-CoA dehydratase (3-hydroxyhexacosyl-CoA), peroxisomal (rxn09473), EC 4.2.1.17
   H2O + trans-Hexacos-2-enoyl-CoA <=> (S)-3-Hydroxyhexacosyl-CoA  (cytosol)

363. NADH dehydrogenase, mitochondrial (rxn09523), EC 1.6.99.3
   NADH + H+ + Ubiquinone-6 => NAD + Ubiquinol-6  (cytosol)

364. biotin synthase (rxn09531), EC 2.8.1.6
   S + Dethiobiotin => 2 H+ + BIOT  (cytosol)

365. 4-amino-5-hydroxymethyl-2-methylpyrimidine synthetase (rxn09633)
   AIR => Phosphate + Glycolaldehyde + Toxopyrimidine  (cytosol)

366. dihydroxy-acid dehydratase (2,3-dihydroxy-3-methylpentanoate) (rxn09889), EC 4.2.1.9
   2,3-Dihydroxy-3-methylvalerate => H2O + (R)-2-Oxo-3-methylpentanoate  (cytosol)

367. alpha-amylase (rxn09952), EC 3.2.1.1
   Starch <=> Dextrin  (cytosol)

368. alpha-N-arabinofuranosidase (rxn09988), EC 3.2.1.55
   2 H2O + Arabinan <=> 3 L-Arabinose  (cytosol)

369. xylan 1,4-beta-xylosidase (rxn09995), EC 3.2.1.37
   H2O + 1,4-beta-D-Xylan <=> Xylose  (cytosol)

370. fatty-acid--CoA ligase (Iso-C16:1) (rxn10019), EC 6.2.1.3
   ATP + CoA + Fatty acid (Iso-C16:1) => PPi + AMP + Iso-C16:1 CoA  (cytosol)

371. fatty-acid--CoA ligase (anteiso-C17:1) (rxn10020), EC 6.2.1.3
   ATP + CoA + Fatty acid (Anteiso-C17:1) => PPi + AMP + Anteiso-C17:1 CoA  (cytosol)

372. fatty-acid--CoA ligase (Iso-C17:1) (rxn10021), EC 6.2.1.3
   ATP + CoA + Fatty acid (Iso-C17:1) => PPi + AMP + Iso-C17:1 CoA  (cytosol)

373. NAD kinase (GTP) (rxn10056), EC 2.7.1.23
   NAD + GTP => NADP + GDP  (cytosol)

374. NAD kinase (dGTP) (rxn10058), EC 2.7.1.23
   NAD + dGTP => NADP + dGDP  (cytosol)

375. NAD kinase (dTTP) (rxn10060), EC 2.7.1.23
   NAD + TTP => NADP + dTDP  (cytosol)

376. cob(I)alamin adenosyltransferase (rxn10091), EC 2.5.1.17
   H2O + ATP + Cbl <=> Phosphate + PPi + Calomide  (cytosol)

377. CDP-glycerol:poly(glycerophosphate) glycerophosphotransferase (rxn10192), EC 2.7.8.12
   45 CDPglycerol + N-Acetyl-beta-D-mannosaminyl-1,4-N-acetyl-D- glucosaminyldiphosphoundecaprenol => 45 CMP + Prenol-45n teichoic acid  (cytosol)

378. isoheptadecanoyl-phosphatidylserine decarboxylase (rxn10232), EC 4.1.1.65
   CO2 + Diisoheptadecanoylphosphatidylethanolamine => 2 H+ + Diisoheptadecanoylphosphatidylserine  (cytosol)

379. anteisoheptadecanoyl-phosphatidylserine decarboxylase (rxn10233), EC 4.1.1.65
   CO2 + Dianteisoheptadecanoylphosphatidylethanolamine => 2 H+ + Dianteisoheptadecanoylphosphatidylserine  (cytosol)

380. isotetradecanoyl-phosphatidylserine decarboxylase (rxn10234), EC 4.1.1.65
   CO2 + Diisotetradecanoylphosphatidylethanolamine => 2 H+ + Diisotetradecanoylphosphatidylserine  (cytosol)

381. isopentadecanoyl-phosphatidylserine decarboxylase (rxn10235), EC 4.1.1.65
   CO2 + Diisopentadecanoylphosphatidylethanolamine => 2 H+ + Diisopentadecanoylphosphatidylserine  (cytosol)

382. anteisopentadecanoyl-phosphatidylserine decarboxylase (rxn10236), EC 4.1.1.65
   CO2 + Dianteisopentadecanoylphosphatidylethanolamine => 2 H+ + Dianteisopentadecanoylphosphatidylserine  (cytosol)

383. isohexadecanoyl-phosphatidylserine decarboxylase (rxn10237), EC 4.1.1.65
   CO2 + Diisohexadecanoylphosphatidylethanolamine => 2 H+ + Diisohexadecanoylphosphatidylserine  (cytosol)

384. palmitoyl-lipoteichoic acid synthesis (n=24), linked, unsubstituted (rxn10289), EC 2.7.8.12
   24 CDPglycerol + Diglucosyl-1,2 dipalmitoylglycerol => 24 CMP + Palmitoyllipoteichoic acid (n=24), linked, unsubstituted  (cytosol)

385. myristoyl-lipoteichoic acid synthesis (n=24), linked, unsubstituted (rxn10290), EC 2.7.8.12
   24 CDPglycerol + Diglucosyl-1,2 dimyristoylglycerol => 24 CMP + Myristoyllipoteichoic acid (n=24), linked, unsubstituted  (cytosol)

386. stearoyl-lipoteichoic acid synthesis (n=24), linked, unsubstituted (rxn10291), EC 2.7.8.12
   24 CDPglycerol + Diglucosyl-1,2 distearoylglycerol => 24 CMP + Stearoyllipoteichoic acid (n=24), linked, unsubstituted  (cytosol)

387. isoheptadecanoyl-lipoteichoic acid synthesis (n=24), linked, unsubstituted (rxn10292), EC 2.7.8.12
   24 CDPglycerol + Diglucosyl-1,2 diisoheptadecanoylglycerol => 24 CMP + Isoheptadecanoyllipoteichoic acid (n=24), linked, unsubstituted  (cytosol)

388. anteisoheptadecanoyl-lipoteichoic acid synthesis (n=24), linked, unsubstituted (rxn10293), EC 2.7.8.12
   24 CDPglycerol + Diglucosyl-1,2 dianteisoheptadecanoylglycerol => 24 CMP + Anteisoheptadecanoyllipoteichoic acid (n=24), linked, unsubstituted  (cytosol)

389. isotetradecanoyl-lipoteichoic acid synthesis (n=24), linked, unsubstituted (rxn10294), EC 2.7.8.12
   24 CDPglycerol + Diglucosyl-1,2 diisotetradecanoylglycerol => 24 CMP + Isotetradecanoyllipoteichoic acid (n=24), linked, unsubstituted  (cytosol)

390. isopentadecanoyl-lipoteichoic acid synthesis (n=24), linked, unsubstituted (rxn10295), EC 2.7.8.12
   24 CDPglycerol + Diglucosyl-1,2 diisopentadecanoylglycerol => 24 CMP + Isopentadecanoyllipoteichoic acid (n=24), linked, unsubstituted  (cytosol)

391. anteisopentadecanoyl-lipoteichoic acid synthesis (n=24), linked, unsubstituted (rxn10296), EC 2.7.8.12
   24 CDPglycerol + Diglucosyl-1,2 dianteisopentadecanoylglycerol => 24 CMP + Anteisopentadecanoyllipoteichoic acid (n=24), linked, unsubstituted  (cytosol)

392. isohexadecanoyl-lipoteichoic acid synthesis (n=24), linked, unsubstituted (rxn10297), EC 2.7.8.12
   24 CDPglycerol + Diglucosyl-1,2 diisohexadecanoylglycerol => 24 CMP + Isohexadecanoyllipoteichoic acid (n=24), linked, unsubstituted  (cytosol)

393. fatty-acid--CoA ligase (Iso-C14:0) (rxn10404), EC 6.2.1.3
   ATP + CoA + H+ + fa1 => PPi + AMP + Iso-C14:0 CoA  (cytosol)

394. fatty-acid--CoA ligase (anteiso-C15:0) (rxn10405), EC 6.2.1.3
   ATP + CoA + H+ + fa4 => PPi + AMP + Anteiso-C15:0 CoA  (cytosol)

395. fatty-acid--CoA ligase (Iso-C15:0) (rxn10406), EC 6.2.1.3
   ATP + CoA + H+ + fa3 => PPi + AMP + Iso-C15:0 CoA  (cytosol)

396. fatty-acid--CoA ligase (Iso-C16:0) (rxn10407), EC 6.2.1.3
   ATP + CoA + H+ + fa6 => PPi + AMP + Iso-C16:0 CoA  (cytosol)

397. fatty-acid--CoA ligase (anteiso-C17:0) (rxn10408), EC 6.2.1.3
   ATP + CoA + H+ + fa12 => PPi + AMP + Anteiso-C17:0 CoA  (cytosol)

398. fatty-acid--CoA ligase (Iso-C17:0) (rxn10409), EC 6.2.1.3
   ATP + CoA + H+ + fa11 => PPi + AMP + Iso-C17:0 CoA  (cytosol)

399. S-Adenosyl-L-methionine:tRNA (guanine-N1-)-methyltransferase (rxn11548), EC 2.1.1.31
   S-Adenosyl-L-methionine + tRNA guanine => S-Adenosyl-homocysteine + H+ + tRNA containing N1-methylguanine  (cytosol)

400. S-Adenosyl-L-methionine:tRNA (guanine-N7-)-methyltransferase (rxn11550), EC 2.1.1.33
   S-Adenosyl-L-methionine + tRNA guanine => S-Adenosyl-homocysteine + tRNA containing N7-methylguanine  (cytosol)

401. 4-(phosphonooxy)threonine:NAD oxidoreductase (rxn11663), EC 1.1.1.262
   NAD + 4-(Phosphonooxy)-threonine <=> NADH + CO2 + 3-Amino-2-oxopropyl phosphate  (cytosol)

402. muconate cycloisomerase (rxn12678), EC 5.5.1.1
   H+ + cis,cis-Muconate <=> mucolactone  (cytosol)

403. Gly-Cys aminopeptidase (rxn12844), EC 3.4.11.2
   H2O + Gly-Cys => Glycine + L-Cysteine  (cytosol)

404. Gly-Leu aminopeptidase (rxn12845), EC 3.4.11.2
   H2O + Gly-Leu => Glycine + L-Leucine  (cytosol)

405. Gly-Phe aminopeptidase (rxn12846), EC 3.4.11.2
   H2O + Gly-Phe => Glycine + L-Phenylalanine  (cytosol)

406. Gly-Try aminopeptidase (rxn12847), EC 3.4.11.2
   H2O + Gly-Tyr => Glycine + L-Tyrosine  (cytosol)

407. 3-Hydroxybutyryl-CoA-hydratase (rxn13420)
   H2O + Crotonyl-CoA <=> 3-Hydroxybutyryl-CoA  (cytosol)

408. 3-Hydroxybutyryl-CoA-reductase (rxn13421)
   NAD + 3-Hydroxybutyryl-CoA <=> NADH + H+ + Acetoacetyl-CoA  (cytosol)

409. ferredoxin-NADP reductase (rxn13705), EC 1.18.1.2
   NADP + H+ + ferrodoxin (reduced form 4:2) <=> NADPH + ferrodoxin (oxidized form 4:2)  (cytosol)

410. NADH dehydrogenase (methylmenaquinone7 & no proton) (rxn13728), EC 1.6.99.3
   NADH + H+ + methylmenaquinone 7 => NAD + methymenaquinol 7  (cytosol)

411. Spermidine dehydrogenase (rxn13906)
   4-Aminobutanal + 1,3-Propanediamine + FADH2 => H2O + FAD + Spermidine  (cytosol)

412. Peptidoglycan subunit synthesis (rxn13936)
   2 Undecaprenyl-diphospho-N-acetylmuramoyl--N-acetylglucosamine-L-ala-D-glu-meso-2-6-diaminopimeloyl-D-ala-D-ala => 2 H+ + 2 Bactoprenyl diphosphate + two linked disacharide pentapeptide murein units (uncrosslinked, middle of chain)  (cytosol)

413. [enzyme]-S-sulfanylcysteine:tRNA-uridine sulfurtransferase(ATP-hydrolysing) (rxn14132), EC 2.8.1.4
   ATP + tRNA uridine + C15812 <=> PPi + AMP + C15811 + tRNA containing s2U  (cytosol)

414. D-gluconate:NADP+ 2-oxidoreductase (rxn14160), EC 1.1.1.215
   NADPH + H+ + 2-Keto-D-gluconic acid => NADP + GLCN  (cytosol)

415. ATP:[protein]-L-tyrosine O-phosphotransferase (receptor-type) (rxn06181), EC 2.7.10.1, 2.7.10.2, 2.7.12.1, 2.7.12.2
   ATP + Protein tyrosine => ADP + Protein tyrosine phosphate  (cytosol)

416. Protein-tyrosine-phosphate phosphohydrolase (rxn06182), EC 3.1.3.48
   H2O + Protein tyrosine phosphate => Phosphate + H+ + Protein tyrosine  (cytosol)